Carotenoid biosynthesis - Rhodovastum atsumiense
KEGG pathway rap00906
Organism: Rhodovastum atsumiense (Prokaryotes > Bacteria > Alphaproteobacteria > Rhodovastum)
Genes are placed on KEGG's reference pathway by orthology. The organism may not use every step.
Class: Metabolism > Metabolism of terpenoids and polyketides

Lycopene biosynthesis, geranylgeranyl-PP => lycopene (module M00097, complete in this genome)
Step 1: Geranylgeranyl diphosphate => Prephytoene diphosphate. 2 Geranylgeranyl diphosphate <=> Diphosphate + Prephytoene diphosphate (R02065, EC 2.5.1.32). Catalysed by 15-cis-phytoene synthase: crtB (RHOA_2418), RHOA_5790.
Step 2: Prephytoene diphosphate => 15-cis-Phytoene. Prephytoene diphosphate <=> Diphosphate + 15-cis-Phytoene (R04218, EC 2.5.1.32). Catalysed by 15-cis-phytoene synthase: crtB, RHOA_5790.
Step 3: 15-cis-Phytoene => 15,9'-dicis-Phytofluene. Reaction R09653. No gene is listed for this step.
Step 4: 15,9'-dicis-Phytofluene => 9,15,9'-tricis-zeta-Carotene. Reaction R09654. No gene is listed for this step.
Step 5: 9,15,9'-tricis-zeta-Carotene => 9,9'-dicis-zeta-Carotene. Reaction R09655. No gene is listed for this step.
Step 6: 9,9'-dicis-zeta-Carotene => 7,9,9'-tricis-Neurosporene. Reaction R09656. No gene is listed for this step.
Step 7: 7,9,9'-tricis-Neurosporene => 7,9,7',9'-tetracis-Lycopene. Reaction R09658. No gene is listed for this step.
Step 8: 7,9,7',9'-tetracis-Lycopene => Lycopene. Reaction R07512. No gene is listed for this step.
Step 9: From the product of step 2: 15-cis-Phytoene => all-trans-Phytofluene. 15-cis-Phytoene + Acceptor <=> all-trans-Phytofluene + Reduced acceptor (R09692, EC 1.3.99.28, 1.3.99.29, 1.3.99.31). Catalysed by phytoene desaturase: crtI (RHOA_2417).
Step 10: all-trans-Phytofluene => all-trans-zeta-Carotene. all-trans-Phytofluene + Acceptor <=> all-trans-zeta-Carotene + Reduced acceptor (R04787, EC 1.3.99.28, 1.3.99.29, 1.3.99.31). Catalysed by phytoene desaturase: crtI.
Step 11: all-trans-zeta-Carotene => all-trans-Neurosporene. all-trans-zeta-Carotene + Reduced acceptor + Oxygen <=> all-trans-Neurosporene + 2 H2O + Acceptor (R04798, EC 1.3.99.26, 1.3.99.28, 1.3.99.31). Catalysed by phytoene desaturase: crtI.
Step 12: all-trans-Neurosporene => Lycopene. all-trans-Neurosporene + Reduced acceptor + Oxygen <=> Lycopene + Acceptor + 2 H2O (R04800, EC 1.3.99.26, 1.3.99.31). Catalysed by phytoene desaturase: crtI.

Spirilloxanthin biosynthesis, bacteria, lycopene => spirilloxanthin (module M01039, complete in this genome)
Step 1: Lycopene => 1-Hydroxy-1,2-dihydrolycopene. Lycopene + H2O <=> 1-Hydroxy-1,2-dihydrolycopene (R07519, EC 4.2.1.131). Catalysed by carotenoid 1,2-hydratase: RHOA_2423.
Step 2: 1-Hydroxy-1,2-dihydrolycopene => 3,4-Dehydrorhodopin. 1-Hydroxy-1,2-dihydrolycopene + Acceptor <=> 3,4-Dehydrorhodopin + Reduced acceptor (R07520, EC 1.3.99.27). Catalysed by 1-hydroxycarotenoid 3,4-desaturase: crtD (RHOA_2424).
Step 3: 3,4-Dehydrorhodopin => Anhydrorhodovibrin. 3,4-Dehydrorhodopin + S-Adenosyl-L-methionine <=> Anhydrorhodovibrin + S-Adenosyl-L-homocysteine (R07521, EC 2.1.1.210). Catalysed by demethylspheroidene O-methyltransferase: crtF (RHOA_2426).
Step 4: Anhydrorhodovibrin => Rhodovibrin. Anhydrorhodovibrin + H2O <=> Rhodovibrin (R07522, EC 4.2.1.131). Catalysed by carotenoid 1,2-hydratase: RHOA_2423.
Step 5: Rhodovibrin <=> Hydroxyspirilloxanthin (R07523, EC 1.3.99.27). Catalysed by 1-hydroxycarotenoid 3,4-desaturase: crtD.
Step 6: Hydroxyspirilloxanthin => Spirilloxanthin. Hydroxyspirilloxanthin + S-Adenosyl-L-methionine <=> Spirilloxanthin + S-Adenosyl-L-homocysteine (R07524, EC 2.1.1.210). Catalysed by demethylspheroidene O-methyltransferase: crtF.

Zeaxanthin biosynthesis, lycopene => beta-carotene => zeaxanthin (module M01045, complete in this genome)
Step 1: Lycopene <=> gamma-Carotene (R05341, EC 5.5.1.19). Catalysed by lycopene beta-cyclase: crtY (RHOA_2893).
Step 2: gamma-Carotene <=> beta-Carotene (R03824, EC 5.5.1.19). Catalysed by lycopene beta-cyclase: crtY.
Step 3: beta-Carotene => beta-Cryptoxanthin. beta-Carotene + 2 Reduced ferredoxin + H+ + Oxygen <=> beta-Cryptoxanthin + 2 Oxidized ferredoxin + H2O (R07558, EC 1.14.15.24). Catalysed by beta-carotene 3-hydroxylase: crtZ (RHOA_2894).
Step 4: beta-Cryptoxanthin => Zeaxanthin. beta-Cryptoxanthin + 2 Reduced ferredoxin + H+ + Oxygen <=> Zeaxanthin + 2 Oxidized ferredoxin + H2O (R07559, EC 1.14.15.24). Catalysed by beta-carotene 3-hydroxylase: crtZ.

Okenone biosynthesis, bacteria, lycopene => okenone (module M01043, partly present)
Step 1: Lycopene => gamma-Carotene. Reaction R05341 (crtY), as in step 1 of module M01045.
Step 2: gamma-Carotene => 1'-Hydroxy-gamma-carotene. gamma-Carotene + H2O <=> 1'-Hydroxy-gamma-carotene (R07516, EC 4.2.1.131). Catalysed by carotenoid 1,2-hydratase: RHOA_2423.
Step 3: 1'-Hydroxy-gamma-carotene => 1'-Hydroxy-1',2'-dihydro-beta,psi-caroten-4'-one. Reaction R12752. No gene is listed for this step.
Step 4: 1'-Hydroxy-1',2'-dihydro-beta,psi-caroten-4'-one => Thiothece-474. 1'-Hydroxy-1',2'-dihydro-beta,psi-caroten-4'-one + S-Adenosyl-L-methionine <=> Thiothece-474 + S-Adenosyl-L-homocysteine (R12753, EC 2.1.1.210). Catalysed by demethylspheroidene O-methyltransferase: crtF.
Step 5: Thiothece-474 => Okenone. Reaction R07849. No gene is listed for this step.

Lutein biosynthesis, plants, lycopene => lutein (module M01040, partly present)
Step 1: Lycopene => delta-Carotene. Reaction R06963. No gene is listed for this step.
Step 2: delta-Carotene <=> alpha-Carotene (R06962, EC 5.5.1.19). Catalysed by lycopene beta-cyclase: crtY.
Step 3: alpha-Carotene => Zeinoxanthin. alpha-Carotene + 2 Reduced ferredoxin + H+ + Oxygen <=> Zeinoxanthin + 2 Oxidized ferredoxin + H2O (R07530, EC 1.14.15.24). Catalysed by beta-carotene 3-hydroxylase: crtZ.
Step 4: Zeinoxanthin => Lutein. Reaction R07531. No gene is listed for this step.

Further reactions
  Canthaxanthin => Phoenicoxanthin. Canthaxanthin + 2 Reduced ferredoxin + H+ + Oxygen <=> Phoenicoxanthin + 2 Oxidized ferredoxin + H2O (R07568, EC 1.14.15.24). Catalysed by beta-carotene 3-hydroxylase: crtZ.
  Phoenicoxanthin => Astaxanthin. Phoenicoxanthin + 2 Reduced ferredoxin + H+ + Oxygen <=> Astaxanthin + 2 Oxidized ferredoxin + H2O (R07572, EC 1.14.15.24). Catalysed by beta-carotene 3-hydroxylase: crtZ.
  Prephytoene diphosphate => 15-cis-Phytoene. Prephytoene diphosphate <=> all-trans-Phytoene + Diphosphate (R07270, EC 2.5.1.32). Catalysed by 15-cis-phytoene synthase: crtB, RHOA_5790.
  all-trans-Neurosporene <=> beta-Zeacarotene (R04801, EC 5.5.1.19). Catalysed by lycopene beta-cyclase: crtY.
  beta-Zeacarotene <=> 7,8-Dihydro-beta-carotene (R07856, EC 5.5.1.19). Catalysed by lycopene beta-cyclase: crtY.
  all-trans-Neurosporene => Chloroxanthin. all-trans-Neurosporene + H2O <=> Chloroxanthin (R07532, EC 4.2.1.131). Catalysed by carotenoid 1,2-hydratase: RHOA_2423.
  Chloroxanthin => 3,4-Dihydrospheroidene. Chloroxanthin + S-Adenosyl-L-methionine <=> 3,4-Dihydrospheroidene + S-Adenosyl-L-homocysteine (R07533, EC 2.1.1.210). Catalysed by demethylspheroidene O-methyltransferase: crtF.
  Chloroxanthin <=> Demethylspheroidene (R07534, EC 1.3.99.27). Catalysed by 1-hydroxycarotenoid 3,4-desaturase: crtD.
  Demethylspheroidene => Spheroidene. Demethylspheroidene + S-Adenosyl-L-methionine <=> Spheroidene + S-Adenosyl-L-homocysteine (R07535, EC 2.1.1.210). Catalysed by demethylspheroidene O-methyltransferase: crtF.
  Spheroidene => Hydroxyspheroidene. Spheroidene + H2O <=> Hydroxyspheroidene (R07536, EC 4.2.1.131). Catalysed by carotenoid 1,2-hydratase: RHOA_2423.
  Spheroidenone => Hydroxyspheroidenone. Spheroidenone + H2O <=> Hydroxyspheroidenone (R07539, EC 4.2.1.131). Catalysed by carotenoid 1,2-hydratase: RHOA_2423.
  1-Hydroxy-1,2-dihydrolycopene => 3,4-Dihydroanhydrorhodovibrin. 1-Hydroxy-1,2-dihydrolycopene + S-Adenosyl-L-methionine <=> 3,4-Dihydroanhydrorhodovibrin + S-Adenosyl-L-homocysteine (R07527, EC 2.1.1.210). Catalysed by demethylspheroidene O-methyltransferase: crtF.
  3,4-Dihydroanhydrorhodovibrin => 3',4'-Dihydrorhodovibrin. 3,4-Dihydroanhydrorhodovibrin + H2O <=> 3',4'-Dihydrorhodovibrin (R07528, EC 4.2.1.131). Catalysed by carotenoid 1,2-hydratase: RHOA_2423.
  3',4'-Dihydrorhodovibrin => 3,4,3',4'-Tetrahydrospirilloxanthin. 3',4'-Dihydrorhodovibrin + S-Adenosyl-L-methionine <=> 3,4,3',4'-Tetrahydrospirilloxanthin + S-Adenosyl-L-homocysteine (R07529, EC 2.1.1.210). Catalysed by demethylspheroidene O-methyltransferase: crtF.
  Chlorobactene => Hydroxychlorobactene. Chlorobactene + H2O <=> Hydroxychlorobactene (R07543, EC 4.2.1.131). Catalysed by carotenoid 1,2-hydratase: RHOA_2423.
  1'-Hydroxy-gamma-carotene <=> 1'-Hydroxytorulene (R07517, EC 1.14.99.-). Catalysed by 1-hydroxycarotenoid 3,4-desaturase: crtD.
  alpha-Cryptoxanthin => Lutein. alpha-Cryptoxanthin + 2 Reduced ferredoxin + H+ + Oxygen <=> Lutein + 2 Oxidized ferredoxin + H2O (R07851, EC 1.14.15.24). Catalysed by beta-carotene 3-hydroxylase: crtZ.
  Echinenone => 3'-Hydroxyechinenone. Echinenone + 2 Reduced ferredoxin + H+ + Oxygen <=> 3'-Hydroxyechinenone + 2 Oxidized ferredoxin + H2O (R07561, EC 1.14.15.24). Catalysed by beta-carotene 3-hydroxylase: crtZ.
  3'-Hydroxyechinenone => Adonixanthin. 3'-Hydroxyechinenone + 2 Reduced ferredoxin + H+ + Oxygen <=> Adonixanthin + 2 Oxidized ferredoxin + H2O (R07569, EC 1.14.15.24). Catalysed by beta-carotene 3-hydroxylase: crtZ.
  Echinenone => 3-Hydroxyechinenone. Echinenone + 2 Reduced ferredoxin + H+ + Oxygen <=> 3-Hydroxyechinenone + 2 Oxidized ferredoxin + H2O (R07562, EC 1.14.15.24). Catalysed by beta-carotene 3-hydroxylase: crtZ.
  3-Hydroxyechinenone => Adonixanthin. 3-Hydroxyechinenone + 2 Reduced ferredoxin + H+ + Oxygen <=> Adonixanthin + 2 Oxidized ferredoxin + H2O (R07570, EC 1.14.15.24). Catalysed by beta-carotene 3-hydroxylase: crtZ.
  Zeaxanthin => Zeaxanthin diglucoside. Zeaxanthin + 2 UDP-glucose <=> Zeaxanthin diglucoside + 2 UDP (R07574, EC 2.4.1.276). Catalysed by zeaxanthin glucosyltransferase: RHOA_2895.

Modules complete in this genome
  Lycopene biosynthesis, geranylgeranyl-PP => lycopene (M00097)
  Spirilloxanthin biosynthesis, bacteria, lycopene => spirilloxanthin (M01039)
  Zeaxanthin biosynthesis, lycopene => beta-carotene => zeaxanthin (M01045)
